Organism: Parasphaerochaeta coccoides DSM 17374. Proteins placed by automatic annotation (unreviewed entries).

Member: thymidylate synthase (FAD) (EC 2.1.1.148). Genes: thyX (Spico_1594, F4GJP9)
  dUMP + (6R)-5,10-methylene-5,6,7,8-tetrahydrofolate + NADPH + H(+) = dTMP + (6S)-5,6,7,8-tetrahydrofolate + NADP(+) [RHEA:29043]

Pathway: dTTP biosynthesis (pyrimidine metabolism) in Parasphaerochaeta coccoides DSM 17374.
